MapMan bin: Protein biosynthesis > mRNA quality control > NMD Nonsense-Mediated Decay
Species: Coffea canephora
Database: MapMan bin assignment (PLAZA 5.0)
Identifier: 17.3.2
Parent bin: Protein biosynthesis > mRNA quality control
Child terms with annotated genes: Protein biosynthesis > mRNA quality control > NMD Nonsense-Mediated Decay > eRF1-eRF3 aberrant mRNA detection complex (3); Protein biosynthesis > mRNA quality control > NMD Nonsense-Mediated Decay > SMG1C protein kinase complex (4); Protein biosynthesis > mRNA quality control > NMD Nonsense-Mediated Decay > effector protein (UPF1) (1); Protein biosynthesis > mRNA quality control > NMD Nonsense-Mediated Decay > co-effector protein (UPF2) (1); Protein biosynthesis > mRNA quality control > NMD Nonsense-Mediated Decay > co-effector protein (UPF3) (1); Protein biosynthesis > mRNA quality control > NMD Nonsense-Mediated Decay > effector protein (SMG7) (1)

Protein biosynthesis > mRNA quality control > NMD Nonsense-Mediated Decay > eRF1-eRF3 aberrant mRNA detection complex (3):
Cc02_g09490 Cc04_g06660 Cc11_g05170

Protein biosynthesis > mRNA quality control > NMD Nonsense-Mediated Decay > SMG1C protein kinase complex (4):
Cc00_g22940, Cc01_g10290, Cc02_g00290, Cc02_g18180

Protein biosynthesis > mRNA quality control > NMD Nonsense-Mediated Decay > effector protein (UPF1) (1):
- Cc08_g01700

Protein biosynthesis > mRNA quality control > NMD Nonsense-Mediated Decay > co-effector protein (UPF2) (1):
- Cc09_g02440

Protein biosynthesis > mRNA quality control > NMD Nonsense-Mediated Decay > co-effector protein (UPF3) (1):
- Cc02_g23320

Protein biosynthesis > mRNA quality control > NMD Nonsense-Mediated Decay > effector protein (SMG7) (1):
- Cc06_g19160
